A KEGG organism pathway
Organism: Leifsonia shinshuensis (Prokaryotes > Bacteria > Actinomycetota > Leifsonia)
Projected from a reference pathway through KEGG orthologs, so not all of it need apply to this organism.
Only part of this genome's gene assignments is listed here.

Genes
- F1C12_19935: NADP-dependent isocitrate dehydrogenase [K00031; EC 1.1.1.42]
- F1C12_17165: acyl-CoA dehydrogenase [K00232; EC 1.3.3.6]
- F1C12_01290: long-chain fatty acid--CoA ligase [K01897; EC 6.2.1.3]
- F1C12_04425: long-chain fatty acid--CoA ligase [K01897; EC 6.2.1.3]
- F1C12_21260: long-chain fatty acid--CoA ligase [K01897; EC 6.2.1.3]
- nudC (F1C12_05795): NAD(+) diphosphatase [K03426; EC 3.6.1.22]
- F1C12_10215: catalase [K03781; EC 1.11.1.6]
- F1C12_02635: superoxide dismutase [K04564; EC 1.15.1.1]

Name of this pathway: Peroxisome - Leifsonia shinshuensis
KEGG pathway lse04146
Class: Cellular Processes > Transport and catabolism
